Purine and Pyrimidine Biosynthesis in Streptomyces pluripotens MUSC 135
Subsystem of EMBL GEMs Streptomyces pluripotens MUSC 135, a genome-scale metabolic model of Streptomyces pluripotens MUSC 135. It holds 21 reactions and 29 genes.
The model file names no subsystems; reactions are grouped by the subsystem or pathway that their identifiers have in BiGG, VMH, KEGG or MetaCyc, so a group may be only a fragment of its pathway.

- L-Aspartate + GTP + IMP -> N6-(1,2-Dicarboxyethyl)-AMP + GDP + 2 H+ + Phosphate in the cytosol. Adenylosuccinate synthase (EC 6.3.4.4), encoded by WP_039650505.1.
- N6-(1,2-Dicarboxyethyl)-AMP <-> AMP + Fumarate in the cytosol. Adenylsuccinate lyase (EC 4.3.2.2), encoded by WP_078858733.1.
- (S)-2-[5-Amino-1-(5-phospho-D-ribosyl)imidazole-4-carboxamido]succinate <-> 5-Amino-1-(5-Phospho-D-ribosyl)imidazole-4-carboxamide + Fumarate in the cytosol. Adenylosuccinate lyase (EC 4.3.2.2), encoded by WP_078858733.1.
- 10-Formyltetrahydrofolate + 5-Amino-1-(5-Phospho-D-ribosyl)imidazole-4-carboxamide <-> 5-Formamido-1-(5-phospho-D-ribosyl)imidazole-4-carboxamide + 5,6,7,8-Tetrahydrofolate in the cytosol. Phosphoribosylaminoimidazolecarboxamide formyltransferase (EC 2.1.2.3), encoded by WP_043406163.1.
- H2O + IMP <-> 5-Formamido-1-(5-phospho-D-ribosyl)imidazole-4-carboxamide in the cytosol. IMP cyclohydrolase (EC 3.5.4.10), encoded by WP_043406163.1.
- 10-Formyltetrahydrofolate + N1-(5-Phospho-D-ribosyl)glycinamide <-> N2-Formyl-N1-(5-phospho-D-ribosyl)glycinamide + H+ + 5,6,7,8-Tetrahydrofolate in the cytosol. Phosphoribosylglycinamide formyltransferase (EC 2.1.2.2), encoded by WP_039652832.1.
- ATP + N2-Formyl-N1-(5-phospho-D-ribosyl)glycinamide + L-Glutamine + H2O -> ADP + 2-(Formamido)-N1-(5-phospho-D-ribosyl)acetamidine + L-Glutamate + H+ + Phosphate in the cytosol. Phosphoribosylformylglycinamidine synthase (EC 6.3.5.3), encoded by WP_039650377.1 and WP_039650379.1.
- ATP + 2-(Formamido)-N1-(5-phospho-D-ribosyl)acetamidine -> ADP + 5-amino-1-(5-phospho-D-ribosyl)imidazole + 2 H+ + Phosphate in the cytosol. Phosphoribosylaminoimidazole synthase (EC 6.3.3.1), encoded by WP_039650370.1.
- L-Aspartate + Carbamoyl phosphate -> N-Carbamoyl-L-aspartate + H+ + Phosphate in the cytosol. Aspartate carbamoyltransferase (EC 2.1.3.2), no gene assigned.
- (S)-Dihydroorotate + H2O <-> N-Carbamoyl-L-aspartate + H+ in the cytosol. Dihydroorotase (EC 3.5.2.3), encoded by WP_039648999.1 or WP_039656691.1 or WP_078858891.1.
- ATP + L-Glutamine + H2O + UTP -> ADP + CTP + L-Glutamate + 2 H+ + Phosphate in the cytosol. CTP synthase (glutamine) (EC 6.3.4.2), encoded by WP_039651650.1.
- (S)-Dihydroorotate + Ubiquinone-8 -> Orotate + Ubiquinol-8 in the cytosol. Dihydoorotic acid dehydrogenase (quinone8), encoded by WP_039649006.1.
- Orotidine 5'-phosphate + Diphosphate <-> Orotate + 5-Phospho-alpha-D-ribose 1-diphosphate in the cytosol. Orotate phosphoribosyltransferase (EC 2.4.2.10), encoded by WP_039650530.1.
- L-Glutamine + H2O + 5-Phospho-alpha-D-ribose 1-diphosphate -> L-Glutamate + Diphosphate + 5-Phospho-beta-D-ribosylamine in the cytosol. Glutamine phosphoribosyldiphosphate amidotransferase (EC 2.4.2.14), encoded by WP_039650371.1 or WP_039655929.1.
- ATP + Glycine + 5-Phospho-beta-D-ribosylamine <-> ADP + N1-(5-Phospho-D-ribosyl)glycinamide + H+ + Phosphate in the cytosol. Phosphoribosylglycinamide synthase (EC 6.3.4.13), encoded by WP_039656595.1.
- ATP + Formate + N1-(5-Phospho-D-ribosyl)glycinamide -> ADP + N2-Formyl-N1-(5-phospho-D-ribosyl)glycinamide + H+ + Phosphate in the cytosol. GAR transformylase-T (EC 2.1.2.-), encoded by WP_039648381.1.
- (S)-Dihydroorotate + Menaquinone 8 -> Menaquinol 8 + Orotate in the cytosol. Dihydroorotic acid (menaquinone-8), encoded by WP_039649006.1.
- H2O + IMP + NAD+ -> H+ + NADH + Xanthosine 5'-phosphate in the cytosol. IMP dehydrogenase (EC 1.1.1.205), encoded by WP_039652780.1 or WP_039653772.1 or WP_039654106.1 or WP_039657258.1 or WP_039657261.1 or WP_052269891.1 or WP_052318976.1 or (WP_039652778.1 and WP_039652780.1 and WP_086083639.1).
- ATP + L-Glutamine + H2O + Xanthosine 5'-phosphate -> AMP + L-Glutamate + GMP + 2 H+ + Diphosphate in the cytosol. GMP synthase (EC 6.3.5.2), encoded by WP_039652793.1.
- H+ + Orotidine 5'-phosphate -> CO2 + UMP in the cytosol. Orotidine-5'-phosphate decarboxylase (EC 4.1.1.23), encoded by WP_039649008.1.
- 5-amino-1-(5-phospho-D-ribosyl)imidazole-4-carboxylate + L-Aspartate + ATP -> (S)-2-[5-Amino-1-(5-phospho-D-ribosyl)imidazole-4-carboxamido]succinate + ADP + H+ + Phosphate in the cytosol. Phosphoribosylaminoimidazolesuccinocarboxamide synthase (EC 6.3.2.6), encoded by WP_039650389.1.

Genes: WP_078858733.1, WP_039650505.1, WP_043406163.1, WP_039651650.1, WP_039649006.1, WP_039648999.1, WP_039656691.1, WP_078858891.1, WP_039652832.1, WP_039648381.1, WP_039650371.1, WP_039655929.1, WP_039652793.1, WP_039652780.1, WP_039653772.1, WP_039654106.1, WP_039657258.1, WP_039657261.1, WP_052269891.1, WP_052318976.1, WP_039652778.1, WP_086083639.1, WP_039649008.1, WP_039650530.1, WP_039656595.1, WP_039650370.1, WP_039650389.1, WP_039650377.1, WP_039650379.1